Organism: Oryza sativa Kitaake
Source: MapMan bin assignment (PLAZA 5.0)

Genes assigned to this bin (2):
- OsKitaake03g374300
- OsKitaake07g052800

MapMan bin: Protein biosynthesis > ribosome biogenesis > large ribosomal subunit (LSU) > LSU proteome > component RPL4
Identifier: 17.1.2.1.2
Parent bin: Protein biosynthesis > ribosome biogenesis > large ribosomal subunit (LSU) > LSU proteome
